Chorismate biosynthesis in Vibrio chagasii

Class: Metabolic intermediate biosynthesis. Proteins placed by automatic annotation (unreviewed entries).

Sub-pathway: chorismate from D-erythrose 4-phosphate and phosphoenolpyruvate
Step 1 of 7: 3-deoxy-7-phosphoheptulonate synthase (EC 2.5.1.54). Genes: BTO10_09260 (A0A2S7VCU2), BTO10_13485 (A0A2S7VDY4), BTO10_00540 (A0A2S7VNY5)
  D-erythrose 4-phosphate + phosphoenolpyruvate + H2O = 7-phospho-2-dehydro-3-deoxy-D-arabino-heptonate + phosphate [RHEA:14717]
Step 2 of 7: 3-dehydroquinate synthase (EC 4.2.3.4). Genes: aroB (BTO10_21965, A0A2S7V0V6)
  7-phospho-2-dehydro-3-deoxy-D-arabino-heptonate = 3-dehydroquinate + phosphate [RHEA:21968]
Step 3 of 7: 3-dehydroquinate dehydratase (EC 4.2.1.10). Genes: aroQ (BTO10_21615, A0A2S7V0H5), aroQ (BTO10_06465, A0A2S7VQK8)
  3-dehydroquinate = 3-dehydroshikimate + H2O [RHEA:21096]
Step 4 of 7: shikimate dehydrogenase (NADP(+)) (EC 1.1.1.25). Genes: aroE (BTO10_19810, A0A2S7V881)
  shikimate + NADP(+) = 3-dehydroshikimate + NADPH + H(+) [RHEA:17737]
Step 5 of 7: shikimate kinase (EC 2.7.1.71). Genes: aroK (BTO10_21960, A0A2S7V246)
  shikimate + ATP = 3-phosphoshikimate + ADP + H(+) [RHEA:13121]
Step 6 of 7: 3-phosphoshikimate 1-carboxyvinyltransferase (EC 2.5.1.19). Genes: aroA (BTO10_16550, A0A2S7VFH5)
  3-phosphoshikimate + phosphoenolpyruvate = 5-O-(1-carboxyvinyl)-3-phosphoshikimate + phosphate [RHEA:21256]
Step 7 of 7: chorismate synthase (EC 4.2.3.5). Genes: aroC (BTO10_17470, A0A2S7VH80)
  5-O-(1-carboxyvinyl)-3-phosphoshikimate = chorismate + phosphate [RHEA:21020]
